Pathway: Glycosaminoglycan biosynthesis - heparan sulfate / heparin - Haliotis cracherodii (black abalone)
KEGG pathway hcra00534
Organism: Haliotis cracherodii (black abalone) (Eukaryotes > Animals > other Protostomes > Mollusks)
Derived from the reference map by orthology, which does not show that the pathway is active here.
Only part of this genome's gene assignments is listed here.
Class: Metabolism > Glycan biosynthesis and metabolism

[Glycosaminoglycan biosynthesis, linkage tetrasaccharide (module M00057, complete in this genome)]
Step 1: [Protein]-L-serine => (Xyl)1 (Ser)1. UDP-D-xylose + [Protein]-L-serine <=> UDP + G00154 (R05925, EC 2.4.2.26). Catalysed by protein xylosyltransferase: 139469348.
Step 2: (Xyl)1 (Ser)1 => (Gal)1 (Xyl)1 (Ser)1. UDP-D-galactose + G00154 <=> UDP + G00155 (R05926, EC 2.4.1.133). Catalysed by xylosylprotein 4-beta-galactosyltransferase: 139461834.
Step 3: (Gal)1 (Xyl)1 (Ser)1 => (Gal)2 (Xyl)1 (Ser)1. UDP-D-galactose + G00155 <=> UDP + G00156 (R05927, EC 2.4.1.134). Catalysed by galactosylxylosylprotein 3-beta-galactosyltransferase: 139471657.
Step 4: (Gal)2 (Xyl)1 (Ser)1 => (Gal)2 (GlcA)1 (Xyl)1 (Ser)1. UDP-D-glucuronate + G00156 <=> UDP + G00157 (R05928, EC 2.4.1.135). Catalysed by galactosylgalactosylxylosylprotein 3-beta-glucuronosyltransferase 3: 139444393.

[Glycosaminoglycan biosynthesis, heparan sulfate backbone (module M00059, complete in this genome)]
Step 1: (Gal)2 (GlcA)1 (Xyl)1 (Ser)1 => (Gal)2 (GlcA)1 (GlcNAc)1 (Xyl)1 (Ser)1. UDP-N-acetyl-D-glucosamine + G00157 <=> UDP + G00162 (R05930, EC 2.4.1.223). Catalysed by alpha-1,4-N-acetylglucosaminyltransferase EXTL3: 139474207.
Step 2: (Gal)2 (GlcA)1 (GlcNAc)1 (Xyl)1 (Ser)1 => (Gal)2 (GlcA)2 (GlcNAc)1 (Xyl)1 (Ser)1. UDP-D-glucuronate + G00162 <=> UDP + G00163 (R05935, EC 2.4.1.225). Catalysed by glucuronyl/N-acetylglucosaminyl transferase EXT1: 139475282; glucuronyl/N-acetylglucosaminyl transferase EXT2: 139473685.
Step 3: (Gal)2 (GlcA)2 (GlcNAc)1 (Xyl)1 (Ser)1 => (Gal)2 (GlcA)2 (GlcNAc)2 (Xyl)1 (Ser)1. UDP-N-acetyl-D-glucosamine + G00163 <=> UDP + G00164 (R05936, EC 2.4.1.224). Catalysed by alpha-1,4-N-acetylglucosaminyltransferase EXTL3: 139474207.

[Further reactions]
G00164 + UDP-D-glucuronate <=> G00165 + UDP (R10138, EC 2.4.1.225). Catalysed by glucuronyl/N-acetylglucosaminyl transferase EXT1: 139475282; glucuronyl/N-acetylglucosaminyl transferase EXT2: 139473685.
G00165 + UDP-N-acetyl-D-glucosamine <=> G13062 + UDP (R10139, EC 2.4.1.224). Catalysed by glucuronyl/N-acetylglucosaminyl transferase EXT1: 139475282; glucuronyl/N-acetylglucosaminyl transferase EXT2: 139473685.

[Other genes on the map]
139471512: heparosan-N-sulfate-glucuronate 5-epimerase [K01793; EC 5.1.3.17]
139468026: heparan sulfate N-deacetylase/N-sulfotransferase NDST2 [K02577; EC 3.5.1.-, 2.8.2.8]

[Modules complete in this genome]
Glycosaminoglycan biosynthesis, linkage tetrasaccharide (M00057)
Glycosaminoglycan biosynthesis, heparan sulfate backbone (M00059)
